Base excision repair - Candidatus Southlakia epibionticum
KEGG pathway sepb03410
Organism: Candidatus Southlakia epibionticum (Prokaryotes > Bacteria > Bacteria incertae sedis > Southlakia)
Projected from a reference pathway through KEGG orthologs, so not all of it need apply to this organism.
Only part of this genome's gene assignments is listed here.
Class: Genetic Information Processing > Replication and repair

## Genes
- xth (SEML1_0333): exodeoxyribonuclease III [K01142; EC 3.1.11.2]
- ligA (SEML1_0629): DNA ligase (NAD+) [K01972; EC 6.5.1.2]
- polA (SEML1_0066): DNA polymerase I [K02335; EC 2.7.7.7]
- SEML1_0753: A/G-specific adenine glycosylase [K03575; EC 3.2.2.31]
- SEML1_0197: uracil-DNA glycosylase [K03648; EC 3.2.2.27]
- recJ (SEML1_0169): single-stranded-DNA-specific exonuclease [K07462; EC 3.1.-.-]
- mutM (SEML1_0070): formamidopyrimidine-DNA glycosylase [K10563; EC 3.2.2.23, 4.2.99.18]
